Murein Recycling in Moraxella oblonga NBRC 102422
Subsystem of EMBL GEMs Moraxella oblonga NBRC 102422, a genome-scale metabolic model of Moraxella oblonga NBRC 102422. It holds 23 reactions and 17 genes.
The model file names no subsystems; reactions are grouped by the subsystem or pathway that their identifiers have in BiGG, VMH, KEGG or MetaCyc, so a group may be only a fragment of its pathway.

reaction | equation | compartment | EC | gene rule | PMID
L-alanyl-gamma-L-glutamate peptidase | L-alanine-L-glutamate + H2O => L-Alanine + L-Glutamate | cytosol | 3.4.13.18 | WP_066800579.1 | -
Murein D,D-endopeptidase (murein5px4p) (periplasm) | H2O + Two disacharide linked murein units, pentapeptide crosslinked tetrapeptide (A2pm->D-ala) (middle of chain) => Two linked disacharide pentapeptide and tetrapeptide murein units (uncrosslinked, middle of chain) | periplasm | - | WP_066802411.1 or WP_084349582.1 | -
Murein D,D-endopeptidase (murein4px4px4p) (periplasm) | H2O + Three disacharide linked murein units (tetrapeptide crosslinked tetrapeptide (A2pm->D-ala) & tetrapeptide corsslinked tetrapeptide (A2pm->D-ala)) (middle of chain) => Three disacharide linked murein units (tetrapeptide crosslinked tetrapeptide (A2pm->D-ala), one uncrosslinked tetrapaptide) (middle of chain) | periplasm | - | WP_066802411.1 or WP_084349582.1 | -
Murein lytic transglycosylase (murein4px4p4p) (periplasm) | Three disacharide linked murein units (tetrapeptide crosslinked tetrapeptide (A2pm->D-ala), one uncrosslinked tetrapaptide) (middle of chain) => N-Acetyl-D-glucosamine(anhydrous)N-Acetylmuramyl-tetrapeptide + Two disacharide linked murein units, tetrapeptide corsslinked tetrapeptide (A2pm->D-ala) (middle of chain) | periplasm | - | WP_066800132.1 or WP_066800392.1 or WP_066805795.1 or WP_084349617.1 or WP_084349710.1 | -
GlcNAc-anhMurNAc tetrapeptide transport in via proton symport (periplasm) | N-Acetyl-D-glucosamine(anhydrous)N-Acetylmuramyl-tetrapeptide [periplasm] + H+ [periplasm] => N-Acetyl-D-glucosamine(anhydrous)N-Acetylmuramyl-tetrapeptide [cytosol] + H+ [cytosol] | several | - | WP_066800202.1 | -
N-Acetyl-D-glucosamine(anhydrous)N-Acetylmuramyl-tetrapeptide amidase | N-Acetyl-D-glucosamine(anhydrous)N-Acetylmuramyl-tetrapeptide + H2O => L-alanine-D-glutamate-meso-2,6-diaminoheptanedioate-D-alanine + N-Acetyl-D-glucosamine(anhydrous)N-Acetylmuramic acid | cytosol | - | WP_066802825.1 | -
UDP-N-acetylmuramate:L-alanyl-gamma-D-glutamyl-meso-diaminopimelate-D-alanine ligase | L-alanine-D-glutamate-meso-2,6-diaminoheptanedioate-D-alanine + ATP + UDP-N-acetylmuramate => ADP + H+ + Phosphate + UDP-N-acetylmuramoyl-L-alanyl-D-gamma-glutamyl-meso-2,6-diaminopimelate-D-alanine | cytosol | - | WP_066804783.1 | -
UDP-N-acetylmuramoyl-L-alanyl-D-gamma-glutamyl-meso-2,6-diaminopimelate-D-alanine L,D-carboxypeptidase | H2O + UDP-N-acetylmuramoyl-L-alanyl-D-gamma-glutamyl-meso-2,6-diaminopimelate-D-alanine => D-Alanine + UDP-N-acetylmuramoyl-L-alanyl-D-gamma-glutamyl-meso-2,6-diaminopimelate | cytosol | - | - | -
N-Acetyl-D-glucosamine(anhydrous)N-Acetylmuramyl beta -1,4-N-acetylglucosaminidase | N-Acetyl-D-glucosamine(anhydrous)N-Acetylmuramic acid + H2O => N-Acetyl-D-glucosamine + 1,6-anhydrous-N-Acetylmuramate | cytosol | - | WP_066800560.1 | -
N-acetylglucosamine kinase | N-Acetyl-D-glucosamine + ATP => N-Acetyl-D-glucosamine 6-phosphate + ADP + H+ | cytosol | 2.7.1.59 | - | -
1,6-anhydrous-N-Acetylmuramate kinase | 1,6-anhydrous-N-Acetylmuramate + ATP + H2O => N-acetylmuramate 6-phosphate + ADP + H+ | cytosol | - | WP_084349741.1 | -
N-Acetyl-D-glucosamine(anhydrous)N-Acetylmuramyl-tetrapeptide beta -1,4-N-acetylglucosaminidase | N-Acetyl-D-glucosamine(anhydrous)N-Acetylmuramyl-tetrapeptide + H2O => N-Acetyl-D-glucosamine + 1,6-anhydrous-N-Acetylmuramyl-tetrapeptide | cytosol | - | WP_066800560.1 | -
Anhydrous-N-Acetylmuramyl-tetrapeptide amidase | 1,6-anhydrous-N-Acetylmuramyl-tetrapeptide + H2O => L-alanine-D-glutamate-meso-2,6-diaminoheptanedioate-D-alanine + 1,6-anhydrous-N-Acetylmuramate | cytosol | - | WP_066802825.1 | -
Murein D,D-endopeptidase (murein4px4p) (periplasm) | H2O + Two disacharide linked murein units, tetrapeptide corsslinked tetrapeptide (A2pm->D-ala) (middle of chain) => Two linked disacharide tetrapeptide murein units (uncrosslinked, middle of chain) | periplasm | - | WP_066802411.1 or WP_084349582.1 | -
Murein lytic transglycosylase (murein4p4p) (periplasm) | Two linked disacharide tetrapeptide murein units (uncrosslinked, middle of chain) => 2 N-Acetyl-D-glucosamine(anhydrous)N-Acetylmuramyl-tetrapeptide | periplasm | - | WP_066800132.1 or WP_066800392.1 or WP_066805795.1 or WP_084349617.1 or WP_084349710.1 | -
Murein L,D-endopeptidase (murein5px3p) (periplasm) | H2O + Two disacharide linked murein units, pentapeptide corsslinked tripeptide (A2pm->A2pm) (middle of chain) => Two linked disacharide pentapeptide and tripeptide murein units (uncrosslinked, middle of chain) | periplasm | - | WP_066802500.1 or WP_066803886.1 or WP_066803889.1 or WP_066804605.1 | -
Murein lytic transglycosylase (murein4p3p) (periplasm) | Two linked disacharide tetrapeptide and tripeptide murein units (uncrosslinked, middle of chain) => N-Acetyl-D-glucosamine(anhydrous)N-Acetylmuramyl-tripeptide + N-Acetyl-D-glucosamine(anhydrous)N-Acetylmuramyl-tetrapeptide | periplasm | - | WP_066800132.1 or WP_066800392.1 or WP_066805795.1 or WP_084349617.1 or WP_084349710.1 | -
GlcNAc-anhMurNAc tripeptide transport in via proton symport (periplasm) | N-Acetyl-D-glucosamine(anhydrous)N-Acetylmuramyl-tripeptide [periplasm] + H+ [periplasm] => N-Acetyl-D-glucosamine(anhydrous)N-Acetylmuramyl-tripeptide [cytosol] + H+ [cytosol] | several | - | WP_066800202.1 | -
N-Acetyl-D-glucosamine(anhydrous)N-Acetylmuramyl-tripeptide amidase | N-Acetyl-D-glucosamine(anhydrous)N-Acetylmuramyl-tripeptide + H2O => L-alanine-D-glutamate-meso-2,6-diaminoheptanedioate + N-Acetyl-D-glucosamine(anhydrous)N-Acetylmuramic acid | cytosol | - | WP_066802825.1 | -
UDP-N-acetylmuramate:L-alanyl-gamma-D-glutamyl-meso-diaminopimelate ligase | L-alanine-D-glutamate-meso-2,6-diaminoheptanedioate + ATP + UDP-N-acetylmuramate => ADP + H+ + Phosphate + UDP-N-acetylmuramoyl-L-alanyl-D-gamma-glutamyl-meso-2,6-diaminopimelate | cytosol | - | WP_066804783.1 | -
N-Acetyl-D-glucosamine(anhydrous)N-Acetylmuramyl-tripeptide beta -1,4-N-acetylglucosaminidase | N-Acetyl-D-glucosamine(anhydrous)N-Acetylmuramyl-tripeptide + H2O => N-Acetyl-D-glucosamine + 1,6-anhydrous-N-Acetylmuramyl-tripeptide | cytosol | - | WP_066800560.1 | -
Anhydrous-N-Acetylmuramyl-tripeptide amidase | 1,6-anhydrous-N-Acetylmuramyl-tripeptide + H2O => L-alanine-D-glutamate-meso-2,6-diaminoheptanedioate + 1,6-anhydrous-N-Acetylmuramate | cytosol | - | WP_066802825.1 | -
Murein lytic transglycosylase (murein3p3p) (periplasm) | Two linked disacharide tripeptide murein units (uncrosslinked, middle of chain) => 2 N-Acetyl-D-glucosamine(anhydrous)N-Acetylmuramyl-tripeptide | periplasm | - | WP_066800132.1 or WP_066800392.1 or WP_066805795.1 or WP_084349617.1 or WP_084349710.1 | -